Glycerophospholipid metabolism in Photorhabdus thracensis
Subsystem of KBase model GCF_001010285.1, a genome-scale metabolic model of Photorhabdus thracensis. It holds 63 reactions and 21 genes.
The model file names no subsystems; reactions are grouped by the subsystem or pathway that their identifiers have in BiGG, VMH, KEGG or MetaCyc, so a group may be only a fragment of its pathway.

1. diacylglycerol kinase (n-C14:1), EC 2.7.1.107
   ATP + 1,2-Diacyl-sn-glycerol ditetradec-7-enoyl <=> ADP + 1,2-ditetradec-7-enoyl-sn-glycerol 3-phosphate  (cytosol)
   Genes: VY86_RS05585

2. CDP-diacylglycerol synthetase (n-C14:1), EC 2.7.7.41
   CTP + 1,2-ditetradec-7-enoyl-sn-glycerol 3-phosphate <=> PPi + H+ + CDP-1,2-ditetradec-7-enoylglycerol  (cytosol)
   Genes: VY86_RS07230 and VY86_RS04400

3. Phosphatidylglycerol synthase (n-C14:1), EC 2.7.8.5
   Glycerol-3-phosphate + CDP-1,2-ditetradec-7-enoylglycerol <=> CMP + Phosphatidylglycerophosphate ditetradec-7-enoyl  (cytosol)
   Genes: VY86_RS03965 and VY86_RS07240 and VY86_RS20815

4. phosphatidylglycerol phosphate phosphatase (n-C14:1), EC 3.1.3.27
   H2O + Phosphatidylglycerophosphate ditetradec-7-enoyl => Phosphate + H+ + Phosphatidylglycerol ditetradec-7-enoyl  (cytosol)
   Genes: VY86_RS02445 or VY86_RS23705

5. Phosphatidylserine syntase (n-C14:1), EC 2.7.8.8
   L-Serine + CDP-1,2-ditetradec-7-enoylglycerol => CMP + 2 H+ + phosphatidylserine ditetradec-7-enoyl  (cytosol)
   Genes: VY86_RS01455

6. Phosphatidylserine decarboxylase (n-C14:1), EC 4.1.1.65
   2 H+ + phosphatidylserine ditetradec-7-enoyl <=> CO2 + phosphatidylethanolamine ditetradec-7-enoyl  (cytosol)
   Genes: VY86_RS06340

7. Glycerophosphodiester phosphodiesterase (Glycerophosphoglycerol), EC 3.1.4.46
   H2O + Glycerophosphoglycerol => H+ + Glycerol-3-phosphate + Glycerol  (cytosol)
   Genes: VY86_RS11745 or VY86_RS12880

8. sn-Glycerol-3-phosphate:NADP+ 2-oxidoreductase, EC 1.1.1.94
   NADP + Glycerol-3-phosphate <=> NADPH + H+ + Glycerone-phosphate  (cytosol)
   Genes: VY86_RS07715

9. sn-Glycerol-3-phosphate:NAD+ 2-oxidoreductase, EC 1.1.1.8, 1.1.1.94
   NAD + Glycerol-3-phosphate <=> NADH + H+ + Glycerone-phosphate  (cytosol)
   Genes: VY86_RS07715

10. sn-Glycerol-3-phosphate:(acceptor) 2-oxidoreductase, EC 1.1.5.3, 1.1.99.5
   FAD + H+ + Glycerol-3-phosphate <=> Glycerone-phosphate + FADH2  (cytosol)
   Genes: VY86_RS08870

11. glycerol-3-phosphate acyltransferase (C18:0), EC 2.3.1.15
   H+ + Glycerol-3-phosphate + Octadecanoyl-ACP => ACP + 1-octadecanoyl-sn-glycerol 3-phosphate  (cytosol)
   Genes: VY86_RS05580 or (VY86_RS17130 and VY86_RS13530)

12. 1-octadecanoyl-sn-glycerol 3-phosphate O-acyltransferase (n-C18:0), EC 2.3.1.51
   2 H+ + Octadecanoyl-ACP + 1-octadecanoyl-sn-glycerol 3-phosphate => ACP + 1,2-dioctadecanoyl-sn-glycerol 3-phosphate  (cytosol)
   Genes: VY86_RS07235 and VY86_RS13710

13. CDP-diacylglycerol synthetase (n-C18:0), EC 2.7.7.41
   CTP + 1,2-dioctadecanoyl-sn-glycerol 3-phosphate <=> PPi + H+ + CDP-1,2-dioctadecanoylglycerol  (cytosol)
   Genes: VY86_RS07230 and VY86_RS04400

14. Phosphatidylserine syntase (n-C18:0), EC 2.7.8.8
   L-Serine + CDP-1,2-dioctadecanoylglycerol => CMP + 2 H+ + phosphatidylserine dioctadecanoyl  (cytosol)
   Genes: VY86_RS01455

15. Phosphatidylserine decarboxylase (n-C18:0), EC 4.1.1.65
   2 H+ + phosphatidylserine dioctadecanoyl <=> CO2 + phosphatidylethanolamine dioctadecanoyl  (cytosol)
   Genes: VY86_RS06340

16. Phosphatidylglycerol synthase (n-C18:0), EC 2.7.8.5
   Glycerol-3-phosphate + CDP-1,2-dioctadecanoylglycerol <=> CMP + Phosphatidylglycerophosphate dioctadecanoyl  (cytosol)
   Genes: VY86_RS03965 and VY86_RS07240 and VY86_RS20815

17. phosphatidylglycerol phosphate phosphatase (n-C18:0), EC 3.1.3.27
   H2O + Phosphatidylglycerophosphate dioctadecanoyl => Phosphate + H+ + Phosphatidylglycerol dioctadecanoyl  (cytosol)
   Genes: VY86_RS02445 or VY86_RS23705

18. diacylglycerol kinase (n-C18:0), EC 2.7.1.107
   ATP + 1,2-Diacyl-sn-glycerol dioctadecanoyl <=> ADP + 1,2-dioctadecanoyl-sn-glycerol 3-phosphate  (cytosol)
   Genes: VY86_RS05585

19. Phosphatidylglycerol synthase (n-C16:0), EC 2.7.8.5
   Glycerol-3-phosphate + CDP-1,2-dihexadecanoylglycerol <=> CMP + Phosphatidylglycerophosphate dihexadecanoyl  (cytosol)
   Genes: VY86_RS03965 and VY86_RS07240 and VY86_RS20815

20. phosphatidylglycerol phosphate phosphatase (n-C16:0), EC 3.1.3.27
   H2O + Phosphatidylglycerophosphate dihexadecanoyl => Phosphate + H+ + Phosphatidylglycerol dihexadecanoyl  (cytosol)
   Genes: VY86_RS02445 or VY86_RS23705

21. Phosphatidylglycerol synthase (n-C18:1), EC 2.7.8.5
   Glycerol-3-phosphate + CDP-1,2-dioctadec-11-enoylglycerol <=> CMP + Phosphatidylglycerophosphate dioctadec-11-enoyl  (cytosol)
   Genes: VY86_RS07240 and VY86_RS20815 and VY86_RS03965

22. phosphatidylglycerol phosphate phosphatase (n-C18:1), EC 3.1.3.27
   H2O + Phosphatidylglycerophosphate dioctadec-11-enoyl => Phosphate + H+ + Phosphatidylglycerol dioctadec-11-enoyl  (cytosol)
   Genes: VY86_RS02445 or VY86_RS23705

23. glycerol-3-phosphate acyltransferase (C12:0), EC 2.3.1.15
   Glycerol-3-phosphate + Dodecanoyl-ACP => ACP + 1-dodecanoyl-sn-glycerol 3-phosphate  (cytosol)
   Genes: VY86_RS05580 or (VY86_RS17130 and VY86_RS13530)

24. 1-tetradecanoyl-sn-glycerol 3-phosphate O-acyltransferase (n-C12:0), EC 2.3.1.51
   H+ + Dodecanoyl-ACP + 1-dodecanoyl-sn-glycerol 3-phosphate => ACP + 1,2-didodecanoyl-sn-glycerol 3-phosphate  (cytosol)
   Genes: VY86_RS07235 and VY86_RS13710

25. CDP-diacylglycerol synthetase (n-C12:0), EC 2.7.7.41
   CTP + 1,2-didodecanoyl-sn-glycerol 3-phosphate <=> PPi + H+ + CDP-1,2-didodecanoylglycerol  (cytosol)
   Genes: VY86_RS07230 and VY86_RS04400

26. Phosphatidylserine syntase (n-C12:0), EC 2.7.8.8
   L-Serine + CDP-1,2-didodecanoylglycerol => CMP + 2 H+ + phosphatidylserine didodecanoyl  (cytosol)
   Genes: VY86_RS01455

27. Phosphatidylserine decarboxylase (n-C12:0), EC 4.1.1.65
   2 H+ + phosphatidylserine didodecanoyl <=> CO2 + phosphatidylethanolamine didodecanoyl  (cytosol)
   Genes: VY86_RS06340

28. Phosphatidylglycerol synthase (n-C12:0), EC 2.7.8.5
   Glycerol-3-phosphate + CDP-1,2-didodecanoylglycerol <=> CMP + Phosphatidylglycerophosphate didodecanoyl  (cytosol)
   Genes: VY86_RS20815 and VY86_RS07240 and VY86_RS03965

29. phosphatidylglycerol phosphate phosphatase (n-C14:0), EC 3.1.3.27
   H2O + Phosphatidylglycerophosphate didodecanoyl => Phosphate + H+ + Phosphatidylglycerol didodecanoyl  (cytosol)
   Genes: VY86_RS02445 or VY86_RS23705

30. diacylglycerol kinase (n-C12:0), EC 2.7.1.107
   ATP + 1,2-Diacyl-sn-glycerol didodecanoyl <=> ADP + 1,2-didodecanoyl-sn-glycerol 3-phosphate  (cytosol)
   Genes: VY86_RS05585

31. glycerol-3-phosphate acyltransferase (C14:0), EC 2.3.1.15
   Glycerol-3-phosphate + Myristoyl-ACP => ACP + 1-tetradecanoyl-sn-glycerol 3-phosphate  (cytosol)
   Genes: VY86_RS05580 or (VY86_RS17130 and VY86_RS13530)

32. 1-tetradecanoyl-sn-glycerol 3-phosphate O-acyltransferase (n-C14:0), EC 2.3.1.51
   H+ + Myristoyl-ACP + 1-tetradecanoyl-sn-glycerol 3-phosphate => ACP + 1,2-ditetradecanoyl-sn-glycerol 3-phosphate  (cytosol)
   Genes: VY86_RS07235 and VY86_RS13710

33. CDP-diacylglycerol synthetase (n-C14:0), EC 2.7.7.41
   CTP + 1,2-ditetradecanoyl-sn-glycerol 3-phosphate <=> PPi + H+ + CDP-1,2-ditetradecanoylglycerol  (cytosol)
   Genes: VY86_RS07230 and VY86_RS04400

34. Phosphatidylserine syntase (n-C14:0), EC 2.7.8.8
   L-Serine + CDP-1,2-ditetradecanoylglycerol => CMP + 2 H+ + phosphatidylserine ditetradecanoyl  (cytosol)
   Genes: VY86_RS01455

35. Phosphatidylserine decarboxylase (n-C14:0), EC 4.1.1.65
   2 H+ + phosphatidylserine ditetradecanoyl <=> CO2 + phosphatidylethanolamine ditetradecanoyl  (cytosol)
   Genes: VY86_RS06340

36. Phosphatidylglycerol synthase (n-C14:0), EC 2.7.8.5
   Glycerol-3-phosphate + CDP-1,2-ditetradecanoylglycerol <=> CMP + Phosphatidylglycerophosphate ditetradecanoyl  (cytosol)
   Genes: VY86_RS20815 and VY86_RS07240 and VY86_RS03965

37. phosphatidylglycerol phosphate phosphatase (n-C14:0), EC 3.1.3.27
   H2O + Phosphatidylglycerophosphate ditetradecanoyl => Phosphate + H+ + Phosphatidylglycerol ditetradecanoyl  (cytosol)
   Genes: VY86_RS02445 or VY86_RS23705

38. diacylglycerol kinase (n-C14:0), EC 2.7.1.107
   ATP + 1,2-Diacyl-sn-glycerol ditetradecanoyl <=> ADP + 1,2-ditetradecanoyl-sn-glycerol 3-phosphate  (cytosol)
   Genes: VY86_RS05585

39. glycerol-3-phosphate acyltransferase (C18:1), EC 2.3.1.15
   2 H+ + Glycerol-3-phosphate + Octadecenoyl-ACP => ACP + 1-octadec-11-enoyl-sn-glycerol 3-phosphate  (cytosol)
   Genes: VY86_RS05580 or (VY86_RS17130 and VY86_RS13530)

40. 1-octadec-7-enoyl-sn-glycerol 3-phosphate O-acyltransferase (n-C18:1), EC 2.3.1.51
   H+ + Octadecenoyl-ACP + 1-octadec-11-enoyl-sn-glycerol 3-phosphate => ACP + 1,2-dioctadec-11-enoyl-sn-glycerol 3-phosphate  (cytosol)
   Genes: VY86_RS07235 and VY86_RS13710

41. diacylglycerol kinase (n-C18:1), EC 2.7.1.107
   ATP + 1,2-Diacyl-sn-glycerol dioctadec-11-enoyl <=> ADP + 1,2-dioctadec-11-enoyl-sn-glycerol 3-phosphate  (cytosol)
   Genes: VY86_RS05585

42. CDP-diacylglycerol synthetase (n-C18:1), EC 2.7.7.41
   CTP + 1,2-dioctadec-11-enoyl-sn-glycerol 3-phosphate <=> PPi + H+ + CDP-1,2-dioctadec-11-enoylglycerol  (cytosol)
   Genes: VY86_RS07230 and VY86_RS04400

43. Phosphatidylserine syntase (n-C18:1), EC 2.7.8.8
   L-Serine + CDP-1,2-dioctadec-11-enoylglycerol => CMP + 2 H+ + phosphatidylserine dioctadec-11-enoyl  (cytosol)
   Genes: VY86_RS01455

44. Phosphatidylserine decarboxylase (n-C18:1), EC 4.1.1.65
   2 H+ + phosphatidylserine dioctadec-11-enoyl <=> CO2 + phosphatidylethanolamine dioctadec-11-enoyl  (cytosol)
   Genes: VY86_RS06340

45. glycerol-3-phosphate acyltransferase (C14:1), EC 2.3.1.15
   2 H+ + Glycerol-3-phosphate + Tetradecenoyl-ACP => ACP + 1-tetradec-7-enoyl-sn-glycerol 3-phosphate  (cytosol)
   Genes: VY86_RS05580 or (VY86_RS17130 and VY86_RS13530)

46. 1-tetradec-7-enoyl-sn-glycerol 3-phosphate O-acyltransferase (n-C14:1), EC 2.3.1.51
   H+ + Tetradecenoyl-ACP + 1-tetradec-7-enoyl-sn-glycerol 3-phosphate => ACP + 1,2-ditetradec-7-enoyl-sn-glycerol 3-phosphate  (cytosol)
   Genes: VY86_RS07235 and VY86_RS13710

47. glycerol-3-phosphate acyltransferase (C16:1), EC 2.3.1.15
   2 H+ + Glycerol-3-phosphate + Hexadecenoyl-ACP => ACP + 1-hexadec-9-enoyl-sn-glycerol 3-phosphate  (cytosol)
   Genes: VY86_RS05580 or (VY86_RS17130 and VY86_RS13530)

48. 1-hexadec-7-enoyl-sn-glycerol 3-phosphate O-acyltransferase (n-C16:1), EC 2.3.1.51
   H+ + Hexadecenoyl-ACP + 1-hexadec-9-enoyl-sn-glycerol 3-phosphate => ACP + 1,2-dihexadec-9-enoyl-sn-glycerol 3-phosphate  (cytosol)
   Genes: VY86_RS07235 and VY86_RS13710

49. CDP-diacylglycerol synthetase (n-C16:1), EC 2.7.7.41
   CTP + 1,2-dihexadec-9-enoyl-sn-glycerol 3-phosphate <=> PPi + H+ + CDP-1,2-dihexadec-9-enoylglycerol  (cytosol)
   Genes: VY86_RS07230 and VY86_RS04400

50. Phosphatidylserine syntase (n-C16:1), EC 2.7.8.8
   L-Serine + CDP-1,2-dihexadec-9-enoylglycerol => CMP + 2 H+ + phosphatidylserine dihexadec-9-enoyl  (cytosol)
   Genes: VY86_RS01455

51. Phosphatidylserine decarboxylase (n-C16:1), EC 4.1.1.65
   2 H+ + phosphatidylserine dihexadec-9-enoyl <=> CO2 + phosphatidylethanolamine dihexadec-9enoyl  (cytosol)
   Genes: VY86_RS06340

52. Phosphatidylglycerol synthase (n-C16:1), EC 2.7.8.5
   Glycerol-3-phosphate + CDP-1,2-dihexadec-9-enoylglycerol <=> CMP + Phosphatidylglycerophosphate dihexadec-9-enoyl  (cytosol)
   Genes: VY86_RS03965 and VY86_RS07240 and VY86_RS20815

53. phosphatidylglycerol phosphate phosphatase (n-C16:1), EC 3.1.3.27
   H2O + Phosphatidylglycerophosphate dihexadec-9-enoyl => Phosphate + H+ + Phosphatidylglycerol dihexadec-9-enoyl  (cytosol)
   Genes: VY86_RS02445 or VY86_RS23705

54. diacylglycerol kinase (n-C16:1), EC 2.7.1.107
   ATP + 1,2-Diacyl-sn-glycerol dihexadec-9-enoyl <=> ADP + 1,2-dihexadec-9-enoyl-sn-glycerol 3-phosphate  (cytosol)
   Genes: VY86_RS05585

55. glycerol-3-phosphate acyltransferase (C16:0), EC 2.3.1.15
   2 H+ + Glycerol-3-phosphate + Palmitoyl-ACP => ACP + 1-hexadecanoyl-sn-glycerol 3-phosphate  (cytosol)
   Genes: VY86_RS05580 or (VY86_RS17130 and VY86_RS13530)

56. 1-hexadecanoyl-sn-glycerol 3-phosphate O-acyltransferase (n-C16:0), EC 2.3.1.51
   H+ + Palmitoyl-ACP + 1-hexadecanoyl-sn-glycerol 3-phosphate => ACP + 1,2-dihexadecanoyl-sn-glycerol 3-phosphate  (cytosol)
   Genes: VY86_RS07235 and VY86_RS13710

57. diacylglycerol kinase (n-C16:0), EC 2.7.1.107
   ATP + 1,2-Diacyl-sn-glycerol dihexadecanoyl <=> ADP + 1,2-dihexadecanoyl-sn-glycerol 3-phosphate  (cytosol)
   Genes: VY86_RS05585

58. CDP-diacylglycerol synthetase (n-C16:0), EC 2.7.7.41
   CTP + 1,2-dihexadecanoyl-sn-glycerol 3-phosphate <=> PPi + H+ + CDP-1,2-dihexadecanoylglycerol  (cytosol)
   Genes: VY86_RS07230 and VY86_RS04400

59. Phosphatidylserine syntase (n-C16:0), EC 2.7.8.8
   L-Serine + CDP-1,2-dihexadecanoylglycerol => CMP + 2 H+ + phosphatidylserine dihexadecanoyl  (cytosol)
   Genes: VY86_RS01455

60. Phosphatidylserine decarboxylase (n-C16:0), EC 4.1.1.65
   2 H+ + phosphatidylserine dihexadecanoyl <=> CO2 + phosphatidylethanolamine dihexadecanoyl  (cytosol)
   Genes: VY86_RS06340

61. sn-Glycero-3-phosphocholine glycerophosphohydrolase, EC 3.1.4.2, 3.1.4.46
   H2O + Glycerophosphocholine => H+ + Glycerol-3-phosphate + Choline  (cytosol)
   Genes: VY86_RS11745 or VY86_RS12880

62. sn-Glycero-3-phosphoethanolamine glycerophosphohydrolase, EC 3.1.4.2, 3.1.4.46
   H2O + Glycerophosphoethanolamine => H+ + Glycerol-3-phosphate + Aminoethanol  (cytosol)
   Genes: VY86_RS11745 or VY86_RS12880

63. ethanolamine ammonia-lyase (acetaldehyde-forming), EC 4.3.1.7
   Aminoethanol => NH3 + Acetaldehyde  (cytosol)
   Genes: VY86_RS16835 or VY86_RS16830